Heme O biosynthesis in Aquiluna borgnonia

Class: Porphyrin-containing compound metabolism. Proteins placed by automatic annotation (unreviewed entries).

Sub-pathway: heme O from protoheme
Step 1 of 1: heme o synthase (EC 2.5.1.141). Genes: ctaB (HRU87_03835, A0A7D4ULP2)
  heme b + (2E,6E)-farnesyl diphosphate + H2O = Fe(II)-heme o + diphosphate [RHEA:28070]
